One subsystem of EMBL GEMs Propionimicrobium lymphophilum DSM 4903, a genome-scale metabolic model of Propionimicrobium lymphophilum DSM 4903: 3 reactions and 3 genes.
The model file names no subsystems; reactions are grouped by the subsystem or pathway that their identifiers have in BiGG, VMH, KEGG or MetaCyc, so a group may be only a fragment of its pathway.

1. Beta-glucosidase, EC 3.2.1.74
   H2O + Cellobiose => 2 D-Glucose  (cytosol)
   Genes: WP_028822075.1

2. Alpha glucosidase, EC 3.2.1.20
   H2O + Maltose => 2 D-Glucose  (cytosol)
   Genes: WP_028821397.1

3. Maltose phosphorylase, EC 2.4.1.8
   Maltose + Phosphate => D-Glucose + Beta D Glucose 1 phosphate  (cytosol)
   Genes: WP_028821458.1

Subsystem: Starch and sucrose metabolism